A KEGG organism pathway
Organism: Solidesulfovibrio sp. DCME (Prokaryotes > Bacteria > Thermodesulfobacteriota > Solidesulfovibrio)
Projected from a reference pathway through KEGG orthologs, so not all of it need apply to this organism.
Only part of this genome's gene assignments is listed here.

[Genes]
  ACP59X_05945: Hsp20/alpha crystallin family protein [K13993]
  ACP59X_19900: Hsp20/alpha crystallin family protein [K13993]

The pathway described above: Protein processing in endoplasmic reticulum - Solidesulfovibrio sp. DCME
KEGG pathway soli04141
Class: Genetic Information Processing > Folding, sorting and degradation
